GDP-L-fucose biosynthesis via de novo pathway in Asparagus officinalis

Class: Nucleotide-sugar biosynthesis. Proteins placed by automatic annotation (unreviewed entries).

Other members. Genes: A4U43_C05F34330 (A0A5P1EWM4)
